Organism: Rattus norvegicus (translated from human by orthology)

Regulation collected from pathway and interaction resources:
- Taf1 acts on [this gene product] [HPRD, PhosphoPoint, Wang; PMID 14580349]
- Signalling regulators without a cited paper, each activates [this gene product]: A0A8I6A6G4, Ercc2, Gtf2h1, Gtf2h3 [Wang]
- Atf7 induces transcription of [this gene product] [ExTRI, TRRUST, DoRothEA confidence D; PMID 15735663]
- Ets1 induces transcription of [this gene product] [PAZAR, TRRUST, DoRothEA confidence A; PMID 18567809]
- Binding partners, no direction known: A6JHP4 [HINT, HPRD, Wang; PMID 33795473, 33961781, 35271311, 14580349, 9045704]; Gtf2a1 [HINT, Wang; PMID 30442764, 33795473]; Taf10 [DIP, HINT, HPRD, Wang; PMID 7729427, 33795473, 33958484, 33961781, 34811519, 35271311, 36201575, 38127763, 9603525, 14580349]; Taf11 [DIP, HINT, HPRD, Wang; PMID 7729427, 30442764, 33795473, 33958484, 33961781, 36201575, 38127763, 14580349]; Taf11l1 [DIP, HINT, HPRD, Wang; PMID 7729427, 30442764, 33795473, 33958484, 33961781, 36201575, 38127763, 14580349]; [this gene product] [DIP, HINT; PMID 8598932, 12237304]; Taf13 [HINT, Wang; PMID 30442764, 33795473, 33958484, 33961781, 36201575, 38127763]; Taf4 [BioGRID, DIP, HINT, HPRD, IntAct, Lit-BM-17, MPPI, SPIKE, Wang; PMID 12237304, 23292512, 10594036, 11564872, 15601843, 30442764, 33795473, 33958484, 33961781, 35271311, 36201575, 38127763, 14580349, 17145710]; Taf4b [HINT, Wang; PMID 15601843, 33961781]; Taf6 [BioGRID, HINT, HPRD, Wang; PMID 9133630, 33795473, 33958484, 33961781, 35271311, 36201575, 38127763, 14580349]; Taf8 [HINT, HPRD; PMID 23292512, 33961781, 14580349]; Taf9 [HINT, HPRD, Wang; PMID 23292512, 30442764, 33795473, 33958484, 33961781, 35271311, 36201575, 36414614, 38127763, 14580349]; Tbp [DIP, HINT, HPRD, IntAct, SPIKE, Wang; PMID 7729427, 17158164, 17268553, 19240132, 33961781, 35271311, 8663456, 9603525]

Target: Taf12
Identifier: A0A0G2JZ70